MapMan bin: External stimuli response > pathogen > pattern-triggered immunity (PTI) network > bacterial elicitor response
Species: Actinidia chinensis
Database: MapMan bin assignment (PLAZA 5.0)
Identifier: 26.9.1.1
Parent bin: External stimuli response > pathogen > pattern-triggered immunity (PTI) network
Child terms with annotated genes: External stimuli response > pathogen > pattern-triggered immunity (PTI) network > bacterial elicitor response > FLS2-BAK1 flagellin receptor complex (14); External stimuli response > pathogen > pattern-triggered immunity (PTI) network > bacterial elicitor response > protein kinase (BSK1) (2); External stimuli response > pathogen > pattern-triggered immunity (PTI) network > bacterial elicitor response > protein kinase (PCRK) (3)

External stimuli response > pathogen > pattern-triggered immunity (PTI) network > bacterial elicitor response > FLS2-BAK1 flagellin receptor complex (14):
- Actinidia00253
- Actinidia02944
- Actinidia05316
- Actinidia07033
- Actinidia07737
- Actinidia10284
- Actinidia16728
- Actinidia28068
- Actinidia29567
- Actinidia33170
- Actinidia33363
- Actinidia34409
- Actinidia37200
- Actinidia38972

External stimuli response > pathogen > pattern-triggered immunity (PTI) network > bacterial elicitor response > protein kinase (BSK1) (2):
- Actinidia29783
- Actinidia15486

External stimuli response > pathogen > pattern-triggered immunity (PTI) network > bacterial elicitor response > protein kinase (PCRK) (3):
- Actinidia13074
- Actinidia19658
- Actinidia37199
